Neomycin, kanamycin and gentamicin biosynthesis - Podarcis raffonei (Aeolian wall lizard)
KEGG pathway praf00524
Organism: Podarcis raffonei (Aeolian wall lizard) (Eukaryotes > Animals > Reptiles > Squamata)
Projected from a reference pathway through KEGG orthologs, so not all of it need apply to this organism.
Class: Metabolism > Biosynthesis of other secondary metabolites

Reactions:
- D-Glucose => D-Glucose 6-phosphate. ATP + D-Glucose <=> ADP + D-Glucose 6-phosphate (R00299, EC 2.7.1.1, 2.7.1.2). Catalysed by hexokinase: HK3 (128408053), HK1 (128413922), 128413925, HK2 (128420069); glucokinase: GCK (128403174).
